# S-Adenosyl-L-Methionine Biosynthesis (SMP0448801)

Organism: Escherichia coli E24377A
Category: Metabolite Pathway / Metabolic
Propagated by homology from SMP0000857

## Description
S-adenosyl-L-methionine biosynthesis(SAM) is synthesized in the cytosol of the cell from L-methionine and ATP. This reaction is catalyzed by methionine adenosyltransferase. L methione is taken up from the environment through a complex reaction coupled transport and then proceeds too synthesize the s adenosylmethionine through a adenosylmethionine synthase. S-adenosylmethionine then interacts with a hydrogen ion through an adenosylmethionine decarboxylase resulting in a carbon dioxide and a S-adenosyl 3-methioninamine. This compound interacts with a putrescine through a spermidine synthase resulting in a spermidine, a hydrogen ion and a S-methyl-5'-thioadenosine. The latter compound is degraded by interacting with a water molecule through a 5' methylthioadenosine nucleosidase resulting in an adenine and a S-methylthioribose which is then release into the environment

## Genes in the diagram
speD, speE, mtn, speG, metK, metI, metQ, metN

## Compounds and other labels in the diagram
5'-S-methyl-5'-thioadenosine; 5-Methylthioribose; Acetyl-CoA; Adenine; Adenosine diphosphate; Adenosine triphosphate; Carbon dioxide; Coenzyme A; Hydrogen Ion; L-Methionine; N8-Acetylspermidine; Phosphate; Putrescine; Pyrophosphate; S-Adenosylmethioninamine; S-Adenosylmethionine; Spermidine; Water

## References
PMID 3316212, PMID 8202364, PMID 9278503, PMID 2666401, PMID 3526348, PMID 9524204, PMID 8941345, PMID 2157212, PMID 8077207, PMID 9097039, PMID 6094561, PMID 8231813, PMID 16738553, PMID 7904973, PMID 12169620, PMID 1459951